Glycine biosynthesis in Haladaptatus litoreus

Class: Amino-acid biosynthesis. Proteins placed by automatic annotation (unreviewed entries).

Sub-pathway: glycine from L-serine
Step 1 of 1: glycine hydroxymethyltransferase (EC 2.1.2.1). Genes: glyA (SAMN05421858_1921, A0A1N6Z8P1)
  (6R)-5,10-methylene-5,6,7,8-tetrahydrofolate + glycine + H2O = (6S)-5,6,7,8-tetrahydrofolate + L-serine [RHEA:15481]
